Multi-process regulation > phosphatidylinositol and inositol phosphate system > biosynthesis > phosphatidylinositol kinase activities > phosphatidylinositol 3-kinase (VPS34)
Chenopodium quinoa, MapMan bin assignment (PLAZA 5.0)

Identifier: 27.5.1.4.1
Parent bin: Multi-process regulation > phosphatidylinositol and inositol phosphate system > biosynthesis > phosphatidylinositol kinase activities

Genes assigned to this bin (2):
- LOC110694176 (phosphatidylinositol 3-kinase, root isoform-like)
- LOC110708791 (phosphatidylinositol 3-kinase, root isoform-like)
